# Moraxella catarrhalis MC6

Carbohydrate-active enzymes of this genome, by CAZy family (locus or protein name [GenBank protein]).
Taxonomy ID: 480
Lineage: cellular organisms; Bacteria; Pseudomonadati; Pseudomonadota; Gammaproteobacteria; Moraxellales; Moraxellaceae; Moraxella
Glycoside Hydrolases (GH) in 6 proteins; GlycosylTransferases (GT) in 13 proteins; Carbohydrate Esterases (CE) in 1 proteins; Carbohydrate-Binding Modules (CBM) in 4 proteins

GH3
  SQ01_07570 [AXT97088.1]
GH23
  SQ01_05760 [AXT96761.1]
  SQ01_02355 [AXT96168.1]
GH23+CBM50+CBM50+CBM50+CBM50+CBM50+CBM50
  SQ01_04310 [AXT96507.1]
GH103
  SQ01_07895 [AXT97143.1]
  SQ01_04630 [AXT96564.1]
GT2+GT2
  SQ01_03915 [AXT96435.1]
GT4
  SQ01_04015 [AXT96454.1]
  SQ01_03905 [AXT96433.1]
  SQ01_03900 [AXT97288.1]
GT19
  SQ01_03585 [AXT96381.1]
GT25
  SQ01_03910 [AXT96434.1]
GT28
  SQ01_07490 (MurG) [AXT97073.1]
GT30
  SQ01_02670 [AXT96219.1]
GT32
  SQ01_03895 [AXT96432.1]
GT51
  SQ01_05985 [AXT96801.1]
  SQ01_06730 [AXT96941.1]
  SQ01_03610 [AXT96385.1]
GT119
  SQ01_01950 [AXT96097.1]
CE11
  SQ01_06770 [AXT96949.1]
CBM50
  SQ01_03805 [AXT96417.1]
  SQ01_02475 [AXT96189.1]
  SQ01_01900 [AXT96088.1]